Organism: Tanticharoenia sakaeratensis NBRC 103193. Proteins placed by automatic annotation (unreviewed entries).

Sub-pathway: sulfite from sulfate
Step 1 of 3: sulfate adenylyltransferase (EC 2.7.7.4); adenylyl-sulfate kinase (EC 2.7.1.25). Genes: cysC (Tasa_002_076, A0A0D6MH23)
  sulfate + ATP + H(+) = adenosine 5'-phosphosulfate + diphosphate [RHEA:18133]
  adenosine 5'-phosphosulfate + ATP = 3'-phosphoadenylyl sulfate + ADP + H(+) [RHEA:24152]

Pathway: hydrogen sulfide biosynthesis (sulfur metabolism) in Tanticharoenia sakaeratensis NBRC 103193.
